Organism: Daejeonella rubra. Proteins placed by automatic annotation (unreviewed entries).

Sub-pathway: lipid IV(A) from (3R)-3-hydroxytetradecanoyl-[acyl-carrier-protein] and UDP-N-acetyl-alpha-D-glucosamine
Step 2 of 6: UDP-3-O-acyl-N-acetylglucosamine deacetylase (EC 3.5.1.108); 3-hydroxyacyl-[acyl-carrier-protein] dehydratase (EC 4.2.1.59). Genes: fabZ (SAMN05421813_10868, A0A1G9RLI1)
  a UDP-3-O-[(3R)-3-hydroxyacyl]-N-acetyl-alpha-D-glucosamine + H2O = a UDP-3-O-[(3R)-3-hydroxyacyl]-alpha-D-glucosamine + acetate [RHEA:67816]
  a (3R)-hydroxyacyl-[ACP] = a (2E)-enoyl-[ACP] + H2O [RHEA:13097]
Step 6 of 6: tetraacyldisaccharide 4'-kinase (EC 2.7.1.130). Genes: lpxK (SAMN05421813_11313, A0A1G9TGJ5)
  a lipid A disaccharide + ATP = a lipid IVA + ADP + H(+) [RHEA:67840]

Pathway: lipid IV(A) biosynthesis (glycolipid biosynthesis) in Daejeonella rubra.
